Fatty acid beta-oxidation in Trabulsiella odontotermitis

Class: Lipid metabolism. Proteins placed by automatic annotation (unreviewed entries).

Member: enoyl-CoA hydratase (EC 4.2.1.17); 3-hydroxyacyl-CoA dehydrogenase (EC 1.1.1.35); 3-hydroxybutyryl-CoA epimerase (EC 5.1.2.3). Genes: fadJ (GM31_12905, A0A0L0GZS0)
  a (3S)-3-hydroxyacyl-CoA = a (2E)-enoyl-CoA + H2O [RHEA:16105]
  a (3S)-3-hydroxyacyl-CoA + NAD(+) = a 3-oxoacyl-CoA + NADH + H(+) [RHEA:22432]
  a 4-saturated-(3S)-3-hydroxyacyl-CoA = a (3E)-enoyl-CoA + H2O [RHEA:20724]
  (3S)-3-hydroxybutanoyl-CoA = (3R)-3-hydroxybutanoyl-CoA [RHEA:21760]
Member: enoyl-CoA hydratase (EC 4.2.1.17); 3-hydroxyacyl-CoA dehydrogenase (EC 1.1.1.35); 3-hydroxybutyryl-CoA epimerase (EC 5.1.2.3); Delta(3)-Delta(2)-enoyl-CoA isomerase (EC 5.3.3.8). Genes: fadB (GM31_10185, A0A0L0GIR7)
  a (3S)-3-hydroxyacyl-CoA = a (2E)-enoyl-CoA + H2O [RHEA:16105]
  a (3S)-3-hydroxyacyl-CoA + NAD(+) = a 3-oxoacyl-CoA + NADH + H(+) [RHEA:22432]
  a 4-saturated-(3S)-3-hydroxyacyl-CoA = a (3E)-enoyl-CoA + H2O [RHEA:20724]
  (3S)-3-hydroxybutanoyl-CoA = (3R)-3-hydroxybutanoyl-CoA [RHEA:21760]
  a (3E)-enoyl-CoA = a 4-saturated (2E)-enoyl-CoA [RHEA:45228]
  a (3Z)-enoyl-CoA = a 4-saturated (2E)-enoyl-CoA [RHEA:45900]
Member: long-chain-acyl-CoA dehydrogenase (EC 1.3.8.8); medium-chain acyl-CoA dehydrogenase (EC 1.3.8.7). Genes: fadE (GM31_04280, A0A0L0H343)
  a long-chain 2,3-saturated fatty acyl-CoA + oxidized [electron-transfer flavoprotein] + H(+) = a long-chain (2E)-enoyl-CoA + reduced [electron-transfer flavoprotein] [RHEA:17721]
  a medium-chain 2,3-saturated fatty acyl-CoA + oxidized [electron-transfer flavoprotein] + H(+) = a medium-chain (2E)-enoyl-CoA + reduced [electron-transfer flavoprotein] [RHEA:14477]
Member: acetyl-CoA C-acyltransferase (EC 2.3.1.16). Genes: fadA (GM31_10180, A0A0L0GHY5), fadI (GM31_12900, A0A0L0H114)
  an acyl-CoA + acetyl-CoA = a 3-oxoacyl-CoA + CoA [RHEA:21564]
